Lanosterol biosynthesis in Micrurus fulvius

Class: Terpene metabolism. Proteins placed by automatic annotation (unreviewed entries).

Sub-pathway: lanosterol from farnesyl diphosphate
Step 2 of 3: squalene monooxygenase (EC 1.14.14.17). Genes: U3F695
  squalene + reduced [NADPH--hemoprotein reductase] + O2 = (S)-2,3-epoxysqualene + oxidized [NADPH--hemoprotein reductase] + H2O + H(+) [RHEA:25282]
